MapMan bin: Secondary metabolism > terpenoids > carotenoid biosynthesis > carotenes > phytoene desaturase (PDS)
Species: Actinidia chinensis
Database: MapMan bin assignment (PLAZA 5.0)
Identifier: 9.1.6.1.2
Parent bin: Secondary metabolism > terpenoids > carotenoid biosynthesis > carotenes

Genes assigned to this bin (2):
- Actinidia25995
- Actinidia31141
